A KEGG organism pathway
Organism: Capnocytophaga gingivalis (Prokaryotes > Bacteria > Bacteroidota > Capnocytophaga)
Derived from the reference map by orthology, which does not show that the pathway is active here.

[Reaction sequence 1]
1) Acetyl-[acyl-carrier protein] + Malonyl-[acyl-carrier protein] => Acetoacetyl-[acp]. Acetyl-[acyl-carrier protein] + Malonyl-[acyl-carrier protein] <=> Acetoacetyl-[acp] + CO2 + Acyl-carrier protein (R04355, EC 2.3.1.179, 2.3.1.41). Catalysed by 3-oxoacyl-[acyl-carrier-protein] synthase I: CGC50_05870, CGC50_07230; 3-oxoacyl-[acyl-carrier-protein] synthase II: fabF (CGC50_06795), CGC50_08620, CGC50_07610.
2) Acetoacetyl-[acp] <=> (3R)-3-Hydroxybutanoyl-[acyl-carrier protein]. (3R)-3-Hydroxybutanoyl-[acyl-carrier protein] + NADP+ <=> Acetoacetyl-[acp] + NADPH + H+ (R04533, EC 1.1.1.100). Catalysed by 3-oxoacyl-[acyl-carrier protein] reductase: CGC50_04320, fabG (CGC50_12710).
3) (3R)-3-Hydroxybutanoyl-[acyl-carrier protein] <=> But-2-enoyl-[acyl-carrier protein]. (3R)-3-Hydroxybutanoyl-[acyl-carrier protein] <=> But-2-enoyl-[acyl-carrier protein] + H2O (R04428, EC 4.2.1.59). Catalysed by 3-hydroxyacyl-[acyl-carrier-protein] dehydratase: CGC50_10635; UDP-3-O-[3-hydroxymyristoyl] N-acetylglucosamine deacetylase / 3-hydroxyacyl-[acyl-carrier-protein] dehydratase: CGC50_03060.
4) But-2-enoyl-[acyl-carrier protein] <=> Butyryl-[acp]. Butyryl-[acp] + NAD+ <=> But-2-enoyl-[acyl-carrier protein] + NADH + H+ (R04429, EC 1.3.1.9). Catalysed by enoyl-[acyl-carrier protein] reductase I: CGC50_12120; enoyl-[acyl-carrier protein] reductase II: CGC50_13495. Alternatively: Butyryl-[acp] + NADP+ <=> But-2-enoyl-[acyl-carrier protein] + NADPH + H+ (R04430, EC 1.3.1.10). Catalysed by enoyl-[acyl-carrier protein] reductase I: CGC50_12120.
5) Butyryl-[acp] + Malonyl-[acyl-carrier protein] => 3-Oxohexanoyl-[acp]. Butyryl-[acp] + Malonyl-[acyl-carrier protein] <=> 3-Oxohexanoyl-[acp] + CO2 + Acyl-carrier protein (R04952, EC 2.3.1.179, 2.3.1.41). Catalysed by 3-oxoacyl-[acyl-carrier-protein] synthase I: CGC50_05870, CGC50_07230; 3-oxoacyl-[acyl-carrier-protein] synthase II: fabF, CGC50_08620, CGC50_07610.
6) 3-Oxohexanoyl-[acp] <=> (3R)-3-Hydroxyhexanoyl-[acyl-carrier protein]. (3R)-3-Hydroxyhexanoyl-[acyl-carrier protein] + NADP+ <=> 3-Oxohexanoyl-[acp] + NADPH + H+ (R04953, EC 1.1.1.100). Catalysed by 3-oxoacyl-[acyl-carrier protein] reductase: CGC50_04320, fabG.
7) (3R)-3-Hydroxyhexanoyl-[acyl-carrier protein] <=> trans-Hex-2-enoyl-[acp]. (3R)-3-Hydroxyhexanoyl-[acyl-carrier protein] <=> trans-Hex-2-enoyl-[acp] + H2O (R04954, EC 4.2.1.59). Catalysed by 3-hydroxyacyl-[acyl-carrier-protein] dehydratase: CGC50_10635; UDP-3-O-[3-hydroxymyristoyl] N-acetylglucosamine deacetylase / 3-hydroxyacyl-[acyl-carrier-protein] dehydratase: CGC50_03060.
8) trans-Hex-2-enoyl-[acp] <=> Hexanoyl-[acp]. Hexanoyl-[acp] + NAD+ <=> trans-Hex-2-enoyl-[acp] + NADH + H+ (R04955, EC 1.3.1.9). Catalysed by enoyl-[acyl-carrier protein] reductase I: CGC50_12120; enoyl-[acyl-carrier protein] reductase II: CGC50_13495. Alternatively: Hexanoyl-[acp] + NADP+ <=> trans-Hex-2-enoyl-[acp] + NADPH + H+ (R04956, EC 1.3.1.10). Catalysed by enoyl-[acyl-carrier protein] reductase I: CGC50_12120.
9) Hexanoyl-[acp] + Malonyl-[acyl-carrier protein] => 3-Oxooctanoyl-[acp]. Hexanoyl-[acp] + Malonyl-[acyl-carrier protein] <=> 3-Oxooctanoyl-[acp] + CO2 + Acyl-carrier protein (R04957, EC 2.3.1.179, 2.3.1.41). Catalysed by 3-oxoacyl-[acyl-carrier-protein] synthase I: CGC50_05870, CGC50_07230; 3-oxoacyl-[acyl-carrier-protein] synthase II: fabF, CGC50_08620, CGC50_07610.
10) 3-Oxooctanoyl-[acp] <=> (3R)-3-Hydroxyoctanoyl-[acyl-carrier protein]. (3R)-3-Hydroxyoctanoyl-[acyl-carrier protein] + NADP+ <=> 3-Oxooctanoyl-[acp] + NADPH + H+ (R04536, EC 1.1.1.100). Catalysed by 3-oxoacyl-[acyl-carrier protein] reductase: CGC50_04320, fabG.
11) (3R)-3-Hydroxyoctanoyl-[acyl-carrier protein] <=> trans-Oct-2-enoyl-[acp]. (3R)-3-Hydroxyoctanoyl-[acyl-carrier protein] <=> trans-Oct-2-enoyl-[acp] + H2O (R04537, EC 4.2.1.59). Catalysed by 3-hydroxyacyl-[acyl-carrier-protein] dehydratase: CGC50_10635; UDP-3-O-[3-hydroxymyristoyl] N-acetylglucosamine deacetylase / 3-hydroxyacyl-[acyl-carrier-protein] dehydratase: CGC50_03060.
12) trans-Oct-2-enoyl-[acp] <=> Octanoyl-[acp]. Octanoyl-[acp] + NAD+ <=> trans-Oct-2-enoyl-[acp] + NADH + H+ (R04958, EC 1.3.1.9). Catalysed by enoyl-[acyl-carrier protein] reductase I: CGC50_12120; enoyl-[acyl-carrier protein] reductase II: CGC50_13495. Alternatively: Octanoyl-[acp] + NADP+ <=> trans-Oct-2-enoyl-[acp] + NADPH + H+ (R04959, EC 1.3.1.10). Catalysed by enoyl-[acyl-carrier protein] reductase I: CGC50_12120.
13) Octanoyl-[acp] + Malonyl-[acyl-carrier protein] => 3-Oxodecanoyl-[acp]. Octanoyl-[acp] + Malonyl-[acyl-carrier protein] <=> 3-Oxodecanoyl-[acp] + CO2 + Acyl-carrier protein (R04960, EC 2.3.1.179, 2.3.1.41). Catalysed by 3-oxoacyl-[acyl-carrier-protein] synthase I: CGC50_05870, CGC50_07230; 3-oxoacyl-[acyl-carrier-protein] synthase II: fabF, CGC50_08620, CGC50_07610.
14) 3-Oxodecanoyl-[acp] <=> (3R)-3-Hydroxydecanoyl-[acyl-carrier protein]. (3R)-3-Hydroxydecanoyl-[acyl-carrier protein] + NADP+ <=> 3-Oxodecanoyl-[acp] + NADPH (R04534, EC 1.1.1.100). Catalysed by 3-oxoacyl-[acyl-carrier protein] reductase: CGC50_04320, fabG.
15) (3R)-3-Hydroxydecanoyl-[acyl-carrier protein] <=> trans-Dec-2-enoyl-[acp]. (3R)-3-Hydroxydecanoyl-[acyl-carrier protein] <=> trans-Dec-2-enoyl-[acp] + H2O (R04535, EC 4.2.1.59). Catalysed by 3-hydroxyacyl-[acyl-carrier-protein] dehydratase: CGC50_10635; UDP-3-O-[3-hydroxymyristoyl] N-acetylglucosamine deacetylase / 3-hydroxyacyl-[acyl-carrier-protein] dehydratase: CGC50_03060.
16) trans-Dec-2-enoyl-[acp] <=> Decanoyl-[acp]. Decanoyl-[acp] + NAD+ <=> trans-Dec-2-enoyl-[acp] + NADH + H+ (R04961, EC 1.3.1.9). Catalysed by enoyl-[acyl-carrier protein] reductase I: CGC50_12120; enoyl-[acyl-carrier protein] reductase II: CGC50_13495. Alternatively: Decanoyl-[acp] + NADP+ <=> trans-Dec-2-enoyl-[acp] + NADPH + H+ (R04962, EC 1.3.1.10). Catalysed by enoyl-[acyl-carrier protein] reductase I: CGC50_12120.
17) Decanoyl-[acp] + Malonyl-[acyl-carrier protein] => 3-Oxododecanoyl-[acp]. Decanoyl-[acp] + Malonyl-[acyl-carrier protein] <=> 3-Oxododecanoyl-[acp] + CO2 + Acyl-carrier protein (R04963, EC 2.3.1.179, 2.3.1.41). Catalysed by 3-oxoacyl-[acyl-carrier-protein] synthase I: CGC50_05870, CGC50_07230; 3-oxoacyl-[acyl-carrier-protein] synthase II: fabF, CGC50_08620, CGC50_07610.
18) 3-Oxododecanoyl-[acp] <=> (3R)-3-Hydroxydodecanoyl-[acyl-carrier protein]. (3R)-3-Hydroxydodecanoyl-[acyl-carrier protein] + NADP+ <=> 3-Oxododecanoyl-[acp] + NADPH + H+ (R04964, EC 1.1.1.100). Catalysed by 3-oxoacyl-[acyl-carrier protein] reductase: CGC50_04320, fabG.
19) (3R)-3-Hydroxydodecanoyl-[acyl-carrier protein] <=> trans-Dodec-2-enoyl-[acp]. (3R)-3-Hydroxydodecanoyl-[acyl-carrier protein] <=> trans-Dodec-2-enoyl-[acp] + H2O (R04965, EC 4.2.1.59). Catalysed by 3-hydroxyacyl-[acyl-carrier-protein] dehydratase: CGC50_10635; UDP-3-O-[3-hydroxymyristoyl] N-acetylglucosamine deacetylase / 3-hydroxyacyl-[acyl-carrier-protein] dehydratase: CGC50_03060.
20) trans-Dodec-2-enoyl-[acp] <=> Dodecanoyl-[acyl-carrier protein]. Dodecanoyl-[acyl-carrier protein] + NAD+ <=> trans-Dodec-2-enoyl-[acp] + NADH + H+ (R04724, EC 1.3.1.9). Catalysed by enoyl-[acyl-carrier protein] reductase I: CGC50_12120; enoyl-[acyl-carrier protein] reductase II: CGC50_13495. Alternatively: Dodecanoyl-[acyl-carrier protein] + NADP+ <=> trans-Dodec-2-enoyl-[acp] + NADPH + H+ (R04725, EC 1.3.1.10). Catalysed by enoyl-[acyl-carrier protein] reductase I: CGC50_12120.
21) Dodecanoyl-[acyl-carrier protein] + Malonyl-[acyl-carrier protein] => 3-Oxotetradecanoyl-[acp]. Dodecanoyl-[acyl-carrier protein] + Malonyl-[acyl-carrier protein] <=> 3-Oxotetradecanoyl-[acp] + CO2 + Acyl-carrier protein (R04726, EC 2.3.1.179, 2.3.1.41). Catalysed by 3-oxoacyl-[acyl-carrier-protein] synthase I: CGC50_05870, CGC50_07230; 3-oxoacyl-[acyl-carrier-protein] synthase II: fabF, CGC50_08620, CGC50_07610.
22) 3-Oxotetradecanoyl-[acp] <=> (3R)-3-Hydroxytetradecanoyl-[acyl-carrier protein]. (3R)-3-Hydroxytetradecanoyl-[acyl-carrier protein] + NADP+ <=> 3-Oxotetradecanoyl-[acp] + NADPH + H+ (R04566, EC 1.1.1.100). Catalysed by 3-oxoacyl-[acyl-carrier protein] reductase: CGC50_04320, fabG.
23) (3R)-3-Hydroxytetradecanoyl-[acyl-carrier protein] <=> trans-Tetradec-2-enoyl-[acp]. (3R)-3-Hydroxytetradecanoyl-[acyl-carrier protein] <=> trans-Tetradec-2-enoyl-[acp] + H2O (R04568, EC 4.2.1.59). Catalysed by 3-hydroxyacyl-[acyl-carrier-protein] dehydratase: CGC50_10635; UDP-3-O-[3-hydroxymyristoyl] N-acetylglucosamine deacetylase / 3-hydroxyacyl-[acyl-carrier-protein] dehydratase: CGC50_03060.
24) trans-Tetradec-2-enoyl-[acp] <=> Tetradecanoyl-[acp]. Tetradecanoyl-[acp] + NAD+ <=> trans-Tetradec-2-enoyl-[acp] + NADH + H+ (R04966, EC 1.3.1.9). Catalysed by enoyl-[acyl-carrier protein] reductase I: CGC50_12120; enoyl-[acyl-carrier protein] reductase II: CGC50_13495. Alternatively: Tetradecanoyl-[acp] + NADP+ <=> trans-Tetradec-2-enoyl-[acp] + NADPH + H+ (R04967, EC 1.3.1.10). Catalysed by enoyl-[acyl-carrier protein] reductase I: CGC50_12120.
25) Tetradecanoyl-[acp] + Malonyl-[acyl-carrier protein] => 3-Oxohexadecanoyl-[acp]. Tetradecanoyl-[acp] + Malonyl-[acyl-carrier protein] <=> 3-Oxohexadecanoyl-[acp] + CO2 + Acyl-carrier protein (R04968, EC 2.3.1.179, 2.3.1.41). Catalysed by 3-oxoacyl-[acyl-carrier-protein] synthase I: CGC50_05870, CGC50_07230; 3-oxoacyl-[acyl-carrier-protein] synthase II: fabF, CGC50_08620, CGC50_07610.
26) 3-Oxohexadecanoyl-[acp] <=> (3R)-3-Hydroxypalmitoyl-[acyl-carrier protein]. (3R)-3-Hydroxypalmitoyl-[acyl-carrier protein] + NADP+ <=> 3-Oxohexadecanoyl-[acp] + NADPH + H+ (R04543, EC 1.1.1.100). Catalysed by 3-oxoacyl-[acyl-carrier protein] reductase: CGC50_04320, fabG.
27) (3R)-3-Hydroxypalmitoyl-[acyl-carrier protein] <=> trans-Hexadec-2-enoyl-[acp]. (3R)-3-Hydroxypalmitoyl-[acyl-carrier protein] <=> trans-Hexadec-2-enoyl-[acp] + H2O (R04544, EC 4.2.1.59). Catalysed by 3-hydroxyacyl-[acyl-carrier-protein] dehydratase: CGC50_10635; UDP-3-O-[3-hydroxymyristoyl] N-acetylglucosamine deacetylase / 3-hydroxyacyl-[acyl-carrier-protein] dehydratase: CGC50_03060.
28) trans-Hexadec-2-enoyl-[acp] <=> Hexadecanoyl-[acp]. Hexadecanoyl-[acp] + NAD+ <=> trans-Hexadec-2-enoyl-[acp] + NADH + H+ (R04969, EC 1.3.1.9). Catalysed by enoyl-[acyl-carrier protein] reductase I: CGC50_12120; enoyl-[acyl-carrier protein] reductase II: CGC50_13495. Alternatively: Hexadecanoyl-[acp] + NADP+ <=> trans-Hexadec-2-enoyl-[acp] + NADPH + H+ (R04970, EC 1.3.1.10). Catalysed by enoyl-[acyl-carrier protein] reductase I: CGC50_12120.

[Reaction sequence 2 (genes listed for only part of it)]
1) Acetyl-CoA <=> Malonyl-CoA. ATP + Acetyl-CoA + HCO3- <=> ADP + Orthophosphate + Malonyl-CoA (R00742, EC 6.4.1.2). Catalysed by acetyl-CoA carboxylase, biotin carboxylase subunit: accC (CGC50_02860); acetyl-CoA carboxylase carboxyl transferase subunit alpha: CGC50_01775; acetyl-CoA carboxylase carboxyl transferase subunit beta: CGC50_04940; acetyl-CoA carboxylase biotin carboxyl carrier protein: accB (CGC50_02855).
2) Malonyl-CoA => Malonyl-[acyl-carrier protein]. Malonyl-CoA + Acyl-carrier protein <=> CoA + Malonyl-[acyl-carrier protein] (R01626, EC 2.3.1.39). Catalysed by [acyl-carrier-protein] S-malonyltransferase: fabD (CGC50_02995).
3) From the substrate of step 1: Acetyl-CoA => Acetyl-[acyl-carrier protein]. Reaction R01624. No gene is listed for this step.
4) Acetyl-[acyl-carrier protein] + Malonyl-[acyl-carrier protein] => Acetoacetyl-[acp]. Reaction R04355 (CGC50_05870, CGC50_07230, fabF, CGC50_08620, CGC50_07610), as in step 1 of reaction sequence 1.
- Alternative to steps 3-4: Acetyl-CoA + Malonyl-[acyl-carrier protein] => Acetoacetyl-[acp]. Acetyl-CoA + Malonyl-[acyl-carrier protein] <=> Acetoacetyl-[acp] + CoA + CO2 (R10707, EC 2.3.1.180). Catalysed by 3-oxoacyl-[acyl-carrier-protein] synthase III: CGC50_08975, CGC50_01685, CGC50_02850, CGC50_08250.

[Further reactions]
- Hexadecanoic acid => Palmitoyl-CoA. ATP + Hexadecanoic acid + CoA <=> AMP + Palmitoyl-CoA + Diphosphate (R01280, EC 6.2.1.3). Catalysed by long-chain-fatty-acid---CoA ligase: CGC50_10600, CGC50_02145.
- Acyl-[acyl-carrier protein] + Malonyl-[acyl-carrier protein] => 3-Oxoacyl-[acyl-carrier protein]. Acyl-[acyl-carrier protein] + Malonyl-[acyl-carrier protein] <=> 3-Oxoacyl-[acyl-carrier protein] + CO2 + Acyl-carrier protein (R02768, EC 2.3.1.179, 2.3.1.41). Catalysed by 3-oxoacyl-[acyl-carrier-protein] synthase I: CGC50_05870, CGC50_07230; 3-oxoacyl-[acyl-carrier-protein] synthase II: fabF, CGC50_08620, CGC50_07610.
- 3-Oxoacyl-[acyl-carrier protein] <=> (3R)-3-Hydroxyacyl-[acyl-carrier protein]. (3R)-3-Hydroxyacyl-[acyl-carrier protein] + NADP+ <=> 3-Oxoacyl-[acyl-carrier protein] + NADPH + H+ (R02767, EC 1.1.1.100). Catalysed by 3-oxoacyl-[acyl-carrier protein] reductase: CGC50_04320, fabG.
- (3R)-3-Hydroxyacyl-[acyl-carrier protein] <=> trans-2,3-Dehydroacyl-[acyl-carrier protein]. (3R)-3-Hydroxyacyl-[acyl-carrier protein] <=> trans-2,3-Dehydroacyl-[acyl-carrier protein] + H2O (R10208, EC 4.2.1.59). Catalysed by 3-hydroxyacyl-[acyl-carrier-protein] dehydratase: CGC50_10635; UDP-3-O-[3-hydroxymyristoyl] N-acetylglucosamine deacetylase / 3-hydroxyacyl-[acyl-carrier-protein] dehydratase: CGC50_03060.
- trans-2,3-Dehydroacyl-[acyl-carrier protein] <=> Acyl-[acyl-carrier protein]. Acyl-[acyl-carrier protein] + NAD+ <=> trans-2,3-Dehydroacyl-[acyl-carrier protein] + NADH + H+ (R01403, EC 1.3.1.9). Catalysed by enoyl-[acyl-carrier protein] reductase I: CGC50_12120; enoyl-[acyl-carrier protein] reductase II: CGC50_13495.
- trans-2,3-Dehydroacyl-[acyl-carrier protein] <=> Acyl-[acyl-carrier protein]. Acyl-[acyl-carrier protein] + NADP+ <=> trans-2,3-Dehydroacyl-[acyl-carrier protein] + NADPH + H+ (R01404, EC 1.3.1.10). Catalysed by enoyl-[acyl-carrier protein] reductase I: CGC50_12120.
- Hexadecanoyl-[acp] + Malonyl-[acyl-carrier protein] => 3-Oxostearoyl-[acp]. Hexadecanoyl-[acp] + Malonyl-[acyl-carrier protein] <=> 3-Oxostearoyl-[acp] + Acyl-carrier protein + CO2 (R07762, EC 2.3.1.179, 2.3.1.41). Catalysed by 3-oxoacyl-[acyl-carrier-protein] synthase I: CGC50_05870, CGC50_07230; 3-oxoacyl-[acyl-carrier-protein] synthase II: fabF, CGC50_08620, CGC50_07610.
- 3-Oxostearoyl-[acp] <=> (3R)-3-Hydroxyoctadecanoyl-[acyl-carrier protein]. 3-Oxostearoyl-[acp] + NADPH + H+ <=> (3R)-3-Hydroxyoctadecanoyl-[acyl-carrier protein] + NADP+ (R07763, EC 1.1.1.100). Catalysed by 3-oxoacyl-[acyl-carrier protein] reductase: CGC50_04320, fabG.
- (3R)-3-Hydroxyoctadecanoyl-[acyl-carrier protein] <=> (2E)-Octadecenoyl-[acp]. (3R)-3-Hydroxyoctadecanoyl-[acyl-carrier protein] <=> (2E)-Octadecenoyl-[acp] + H2O (R07764, EC 2.3.1.-, 4.2.1.-). Catalysed by 3-hydroxyacyl-[acyl-carrier-protein] dehydratase: CGC50_10635.
- (2E)-Octadecenoyl-[acp] <=> Octadecanoyl-[acyl-carrier protein]. (2E)-Octadecenoyl-[acp] + NADH + H+ <=> Octadecanoyl-[acyl-carrier protein] + NAD+ (R07765, EC 1.3.1.9). Catalysed by enoyl-[acyl-carrier protein] reductase I: CGC50_12120; enoyl-[acyl-carrier protein] reductase II: CGC50_13495.
- Long-chain fatty acid => Long-chain acyl-CoA. ATP + Long-chain fatty acid + CoA <=> AMP + Diphosphate + Long-chain acyl-CoA (R00390, EC 6.2.1.3). Catalysed by long-chain-fatty-acid---CoA ligase: CGC50_10600, CGC50_02145.

[Other genes on the map]
- CGC50_08615: acyl carrier protein [K02078]
- CGC50_06800: acyl carrier protein [K02078]
- CGC50_06820: acyl carrier protein [K02078]

The pathway described above: Fatty acid biosynthesis - Capnocytophaga gingivalis
KEGG pathway cgh00061
Class: Metabolism > Lipid metabolism

[Modules complete in this genome]
- beta-Oxidation, acyl-CoA synthesis (M00086)
- Fatty acid biosynthesis, initiation (M00082)
- Fatty acid biosynthesis, elongation (M00083)
